Organism: Mus musculus (translated from human by orthology)
Evidence: text mining, prediction, high-throughput screens or automatic expansion of pathway diagrams; not curated as such by hand

Text-mined or predicted regulation:
1. Transcription factors without a cited paper, each regulates transcription of [this gene product]: Ctcf [ENCODE-proximal, PAZAR, DoRothEA confidence D]; Egr1, Foxa1, Gata2, Stat1, Tal1 [PAZAR, DoRothEA confidence D]

Target: Tas2r40
Identifier: Q7TQB8
Protein name: Taste receptor type 2 member 40